Organism: Erythrobacter insulae. Proteins placed by automatic annotation (unreviewed entries).

Sub-pathway: sulfite from sulfate
Step 1 of 3: sulfate adenylyltransferase (EC 2.7.7.4); adenylyl-sulfate kinase (EC 2.7.1.25). Genes: cysN (FGU71_06095, A0A547PBF3)
  sulfate + ATP + H(+) = adenosine 5'-phosphosulfate + diphosphate [RHEA:18133]
  adenosine 5'-phosphosulfate + ATP = 3'-phosphoadenylyl sulfate + ADP + H(+) [RHEA:24152]

Pathway: hydrogen sulfide biosynthesis (sulfur metabolism) in Erythrobacter insulae.
